One subsystem of Cricetulus griseus_GCF_000223135.1.seed (wupeng1998/PEAR), a genome-scale metabolic model of Cricetulus griseus: 9 reactions and 17 genes.
The model file names no subsystems; reactions are grouped by the subsystem or pathway that their identifiers have in BiGG, VMH, KEGG or MetaCyc, so a group may be only a fragment of its pathway.

reaction | equation | compartment | EC | gene rule | PMID
5-methyltetrahydrofolate:NADP+ oxidoreductase | NADP + 5-Methyltetrahydrofolate ⇌ NADPH + H+ + 5-10-Methylenetetrahydrofolate | cytosol | 1.5.1.20 | XP_003514213.1 or XP_007652544.1 or XP_007652545.1 or XP_007652542.1 | -
5,10-methylenetetrahydrofolate:NADP+ oxidoreductase | NADP + 5-10-Methylenetetrahydrofolate ⇌ NADPH + 5-10-Methenyltetrahydrofolate | cytosol | 1.5.1.5 | XP_027240273.2 or XP_035316752.1 or XP_003510079.1 | -
5,10-Methenyltetrahydrofolate 5-hydrolase(decyclizing) | H2O + 5-10-Methenyltetrahydrofolate ⇌ H+ + 10-Formyltetrahydrofolate | cytosol | 3.5.4.9 | XP_027240273.2 or XP_035316752.1 or XP_003510079.1 | -
5-Formiminotetrahydrofolate ammonia-lyase (cyclizing) | NH3 + 5-10-Methenyltetrahydrofolate → 2 H+ + 5-Formiminotetrahydrofolate | cytosol | 4.3.1.4 | XP_007639510.1 | -
S-Aminomethyldihydrolipoylprotein:(6S)-tetrahydrofolate aminomethyltransferase (ammonia-forming) | H2O + 5-10-Methenyltetrahydrofolate ⇌ H+ + 5-Formyltetrahydrofolate | cytosol | 2.1.2.10 | XP_003496376.1 or XP_003507540.1 | -
5-Formyltetrahydrofolate cyclo-ligase (ADP-forming) | ATP + 5-Formyltetrahydrofolate → ADP + Phosphate + 5-10-Methenyltetrahydrofolate | cytosol | 6.3.3.2 | XP_007640892.1 or XP_007640896.1 or XP_007640884.1 or XP_003495673.3 | -
Formate:tetrahydrofolate ligase (ADP-forming) | ATP + Formate + Tetrahydrofolate → ADP + Phosphate + 10-Formyltetrahydrofolate | cytosol | 6.3.4.3 | XP_003495919.1 or XP_003499357.1 | -
5,6,7,8-Tetrahydrofolate:NADP+ oxidoreductase | NADP + Tetrahydrofolate ⇌ NADPH + H+ + Dihydrofolate | cytosol | 1.5.1.3 | NP_001230945.1 | -
Dihydrofolate:NADP+ oxidoreductase | NADP + Dihydrofolate ⇌ NADPH + H+ + Folate | cytosol | 1.5.1.3 | NP_001230945.1 | -

Subsystem: One carbon pool by folate